Organism: Gordonia namibiensis NBRC 108229. Proteins placed by automatic annotation (unreviewed entries).

Sub-pathway: CoA from (R)-pantothenate
Step 1 of 5: pantothenate kinase (EC 2.7.1.33). Genes: coaA (GONAM_10_02720, K6X1A3), coaX (GONAM_11_02210, K6X1V4)
  (R)-pantothenate + ATP = (R)-4'-phosphopantothenate + ADP + H(+) [RHEA:16373]
Step 3 of 5: phosphopantothenoylcysteine decarboxylase (EC 4.1.1.36); phosphopantothenate--cysteine ligase (CTP) (EC 6.3.2.5). Genes: coaBC (GONAM_12_00640, K6VV42)
  N-[(R)-4-phosphopantothenoyl]-L-cysteine + H(+) = (R)-4'-phosphopantetheine + CO2 [RHEA:16793]
  (R)-4'-phosphopantothenate + L-cysteine + CTP = N-[(R)-4-phosphopantothenoyl]-L-cysteine + CMP + diphosphate + H(+) [RHEA:19397]
Step 4 of 5: pantetheine-phosphate adenylyltransferase (EC 2.7.7.3). Genes: coaD (GONAM_16_00940, K6VWH9)
  (R)-4'-phosphopantetheine + ATP + H(+) = 3'-dephospho-CoA + diphosphate [RHEA:19801]
Step 5 of 5: dephospho-CoA kinase (EC 2.7.1.24). Genes: coaE (GONAM_28_00510, K6VZ59)
  3'-dephospho-CoA + ATP = ADP + CoA + H(+) [RHEA:18245]

Pathway: coenzyme A biosynthesis (cofactor biosynthesis) in Gordonia namibiensis NBRC 108229.
